A KEGG organism pathway
Organism: Pseudomonas oryzihabitans PRS08-11306 (Prokaryotes > Bacteria > other Gammaproteobacteria > Pseudomonas)
Derived from the reference map by orthology, which does not show that the pathway is active here.

[Reaction sequence 1]
(1) L-Glutamate => L-Glutamyl-tRNA(Glu). tRNA(Glu) + L-Glutamate + ATP <=> L-Glutamyl-tRNA(Glu) + Diphosphate + AMP (R05578, EC 6.1.1.17). Catalysed by glutamyl-tRNA synthetase: BJP27_06505.
(2) L-Glutamyl-tRNA(Glu) => (S)-4-Amino-5-oxopentanoate. L-Glutamyl-tRNA(Glu) + NADPH + H+ <=> (S)-4-Amino-5-oxopentanoate + tRNA(Glu) + NADP+ (R04109, EC 1.2.1.70). Catalysed by glutamyl-tRNA reductase: BJP27_17180.
(3) (S)-4-Amino-5-oxopentanoate => 5-Aminolevulinate. 5-Aminolevulinate <=> (S)-4-Amino-5-oxopentanoate (R02272, EC 5.4.3.8). Catalysed by glutamate-1-semialdehyde 2,1-aminomutase: BJP27_01550, BJP27_04135, BJP27_15000, BJP27_20095.
(4) 5-Aminolevulinate => Porphobilinogen. 2 5-Aminolevulinate <=> Porphobilinogen + 2 H2O (R00036, EC 4.2.1.24). Catalysed by porphobilinogen synthase: BJP27_15790.
(5) Porphobilinogen => Hydroxymethylbilane. 4 Porphobilinogen + H2O <=> Hydroxymethylbilane + 4 Ammonia (R00084, EC 2.5.1.61). Catalysed by hydroxymethylbilane synthase: BJP27_15720.
(6) Hydroxymethylbilane => Uroporphyrinogen III. Hydroxymethylbilane <=> Uroporphyrinogen III + H2O (R03165, EC 4.2.1.75). Catalysed by uroporphyrinogen-III synthase: BJP27_15725.
(7) Uroporphyrinogen III => Coproporphyrinogen III. Uroporphyrinogen III <=> Coproporphyrinogen III + 4 CO2 (R03197, EC 4.1.1.37). Catalysed by uroporphyrinogen decarboxylase: BJP27_17565.
(8) Coproporphyrinogen III => Protoporphyrinogen IX. Coproporphyrinogen III + Oxygen <=> Protoporphyrinogen IX + 2 CO2 + 2 H2O (R03220, EC 1.3.3.3). Catalysed by coproporphyrinogen III oxidase: BJP27_14130. Alternatively: Coproporphyrinogen III + 2 S-Adenosyl-L-methionine <=> Protoporphyrinogen IX + 2 CO2 + 2 L-Methionine + 2 5'-Deoxyadenosine (R06895, EC 1.3.98.3). Catalysed by oxygen-independent coproporphyrinogen III oxidase: BJP27_00535.
(9) Protoporphyrinogen IX => Protoporphyrin. Protoporphyrinogen IX + 3 Acceptor <=> Protoporphyrin + 3 Reduced acceptor (R12605, EC 1.3.99.-). Catalysed by protoporphyrinogen IX oxidase: BJP27_16765.
(10) Protoporphyrin => Heme. Protoporphyrin + Fe2+ <=> Heme + 2 H+ (R00310, EC 4.98.1.1). Catalysed by protoporphyrin/coproporphyrin ferrochelatase: BJP27_17235.

[Reaction sequence 2]
(1) Cob(II)yrinate a,c diamide => Adenosyl cobyrinate a,c diamide. 2 ATP + 2 Cob(II)yrinate a,c diamide + [Reduced NADPH---hemoprotein reductase] <=> 2 Triphosphate + 2 Adenosyl cobyrinate a,c diamide + [Oxidized NADPH---hemoprotein reductase] (R12184, EC 2.5.1.17). Catalysed by cob(I)alamin adenosyltransferase: BJP27_18785; cob(I)alamin adenosyltransferase: BJP27_21905.
(2) Adenosyl cobyrinate a,c diamide => Adenosyl cobyrinate hexaamide. Adenosyl cobyrinate a,c diamide + 4 L-Glutamine + 4 ATP + 4 H2O <=> Adenosyl cobyrinate hexaamide + 4 L-Glutamate + 4 Orthophosphate + 4 ADP (R05225, EC 6.3.5.10). Catalysed by adenosylcobyric acid synthase: BJP27_21930.
(3) Adenosyl cobyrinate hexaamide => Adenosyl cobinamide. ATP + Adenosyl cobyrinate hexaamide + (R)-1-Aminopropan-2-ol <=> ADP + Orthophosphate + Adenosyl cobinamide (R07302, EC 6.3.1.10). Catalysed by cobalamin biosynthesis protein CobC: BJP27_21925; adenosylcobinamide-phosphate synthase: BJP27_21920.
(4) Adenosyl cobinamide => Adenosyl cobinamide phosphate. Adenosyl cobinamide + ATP <=> Adenosyl cobinamide phosphate + ADP (R05221, EC 2.7.1.156). Catalysed by adenosylcobinamide kinase / adenosylcobinamide-phosphate guanylyltransferase: BJP27_21935. Alternatively: Adenosyl cobinamide + GTP <=> Adenosyl cobinamide phosphate + GDP (R06558, EC 2.7.1.156). Catalysed by adenosylcobinamide kinase / adenosylcobinamide-phosphate guanylyltransferase: BJP27_21935.
Alternative to steps 3-4: Adenosyl cobyrinate hexaamide => Adenosyl cobinamide phosphate. Adenosyl cobyrinate hexaamide + D-1-Aminopropan-2-ol O-phosphate + ATP <=> Adenosyl cobinamide phosphate + ADP + Orthophosphate (R06529, EC 6.3.1.10). Catalysed by cobalamin biosynthesis protein CobC: BJP27_21925; adenosylcobinamide-phosphate synthase: BJP27_21920.
(5) Adenosyl cobinamide phosphate => Adenosine-GDP-cobinamide. Adenosyl cobinamide phosphate + GTP <=> Adenosine-GDP-cobinamide + Diphosphate (R05222, EC 2.7.7.62). Catalysed by adenosylcobinamide kinase / adenosylcobinamide-phosphate guanylyltransferase: BJP27_21935.
(6) New starting compound: Dimethylbenzimidazole => N1-(5-Phospho-alpha-D-ribosyl)-5,6-dimethylbenzimidazole. Nicotinate D-ribonucleotide + Dimethylbenzimidazole <=> Nicotinate + N1-(5-Phospho-alpha-D-ribosyl)-5,6-dimethylbenzimidazole + H+ (R04148, EC 2.4.2.21). Catalysed by nicotinate-nucleotide--dimethylbenzimidazole phosphoribosyltransferase: BJP27_21940.
(7) N1-(5-Phospho-alpha-D-ribosyl)-5,6-dimethylbenzimidazole => alpha-Ribazole. N1-(5-Phospho-alpha-D-ribosyl)-5,6-dimethylbenzimidazole + H2O <=> alpha-Ribazole + Orthophosphate (R04594, EC 3.1.3.73). Catalysed by alpha-ribazole phosphatase: BJP27_21945.
(8) Adenosine-GDP-cobinamide + alpha-Ribazole => Cobamide coenzyme. Cobamide coenzyme + GMP <=> Adenosine-GDP-cobinamide + alpha-Ribazole (R05223, EC 2.7.8.26). Catalysed by adenosylcobinamide-GDP ribazoletransferase: BJP27_21950.

[Reaction sequence 3]
(1) L-Glutamyl-tRNA(Glu) => (S)-4-Amino-5-oxopentanoate. Reaction R04109 (BJP27_17180), as in step 2 of reaction sequence 1.
(2) (S)-4-Amino-5-oxopentanoate => 5-Aminolevulinate. Reaction R02272 (BJP27_01550, BJP27_04135, BJP27_15000, BJP27_20095), as in step 3 of reaction sequence 1.
(3) 5-Aminolevulinate => Porphobilinogen. Reaction R00036 (BJP27_15790), as in step 4 of reaction sequence 1.
(4) Porphobilinogen => Hydroxymethylbilane. Reaction R00084 (BJP27_15720), as in step 5 of reaction sequence 1.
(5) Hydroxymethylbilane => Uroporphyrinogen III. Reaction R03165 (BJP27_15725), as in step 6 of reaction sequence 1.
(6) Uroporphyrinogen III => Precorrin 2. 2 S-Adenosyl-L-methionine + Uroporphyrinogen III <=> 2 S-Adenosyl-L-homocysteine + Precorrin 2 (R03194, EC 2.1.1.107). Catalysed by uroporphyrin-III C-methyltransferase / precorrin-2 dehydrogenase / sirohydrochlorin ferrochelatase: BJP27_00875; uroporphyrin-III C-methyltransferase: BJP27_04480; uroporphyrin-III C-methyltransferase: BJP27_15730.
(7) Precorrin 2 => Sirohydrochlorin. Precorrin 2 + NAD+ <=> Sirohydrochlorin + NADH + H+ (R03947, EC 1.3.1.76). Catalysed by uroporphyrin-III C-methyltransferase / precorrin-2 dehydrogenase / sirohydrochlorin ferrochelatase: BJP27_00875.
(8) Sirohydrochlorin => Siroheme. Siroheme + 2 H+ <=> Fe2+ + Sirohydrochlorin (R02864, EC 4.99.1.4). Catalysed by uroporphyrin-III C-methyltransferase / precorrin-2 dehydrogenase / sirohydrochlorin ferrochelatase: BJP27_00875.

[Reaction sequence 4]
(1) Uroporphyrinogen III => Precorrin 2. Reaction R03194 (BJP27_00875, BJP27_04480, BJP27_15730), as in step 6 of reaction sequence 3.
(2) Precorrin 2 => Precorrin 3A. S-Adenosyl-L-methionine + Precorrin 2 <=> S-Adenosyl-L-homocysteine + Precorrin 3A + H+ (R03948, EC 2.1.1.130). Catalysed by precorrin-2/cobalt-factor-2 C20-methyltransferase: BJP27_11315.
(3) Precorrin 3A => Precorrin 3B. Precorrin 3A + Oxygen + NADH + H+ <=> Precorrin 3B + NAD+ + H2O (R05217, EC 1.14.13.83). Catalysed by precorrin-3B synthase: BJP27_11325.
(4) Precorrin 3B => Precorrin 4. S-Adenosyl-L-methionine + Precorrin 3B <=> S-Adenosyl-L-homocysteine + Precorrin 4 (R05180, EC 2.1.1.131). Catalysed by cobalt-precorrin 5A hydrolase / cobalt-factor III methyltransferase / precorrin-3B C17-methyltransferase: BJP27_11310.
(5) Precorrin 4 => Precorrin 5. S-Adenosyl-L-methionine + Precorrin 4 <=> S-Adenosyl-L-homocysteine + Precorrin 5 (R05181, EC 2.1.1.133). Catalysed by precorrin-4/cobalt-precorrin-4 C11-methyltransferase: BJP27_11340.
(6) Precorrin 5 => Precorrin 6X. Precorrin 6X + Acetate + S-Adenosyl-L-homocysteine <=> Precorrin 5 + S-Adenosyl-L-methionine + H2O (R05219, EC 2.1.1.152). Catalysed by precorrin-6A synthase: BJP27_21195.
(7) Precorrin 6X => Precorrin 6Y. Precorrin 6Y + NADP+ <=> Precorrin 6X + NADPH + H+ (R05150, EC 1.3.1.54). Catalysed by precorrin-6A/cobalt-precorrin-6A reductase: BJP27_11335.
(8) Precorrin 6Y => Precorrin 8X. 2 S-Adenosyl-L-methionine + Precorrin 6Y <=> 2 S-Adenosyl-L-homocysteine + Precorrin 8X + CO2 (R05149, EC 2.1.1.132). Catalysed by precorrin-6B C5,15-methyltransferase / cobalt-precorrin-6B C5,C15-methyltransferase: BJP27_11330.
(9) Precorrin 8X <=> Hydrogenobyrinate (R05177, EC 5.4.99.61). Catalysed by precorrin-8X/cobalt-precorrin-8 methylmutase: BJP27_11320.
(10) Hydrogenobyrinate => Hydrogenobyrinate a,c diamide. Hydrogenobyrinate + 2 L-Glutamine + 2 ATP + 2 H2O <=> Hydrogenobyrinate a,c diamide + 2 Orthophosphate + 2 L-Glutamate + 2 ADP (R05224, EC 6.3.5.9). Catalysed by cobyrinic acid a,c-diamide synthase: BJP27_21910.
(11) Hydrogenobyrinate a,c diamide => Cob(II)yrinate a,c diamide. Hydrogenobyrinate a,c diamide + Cobalt ion + ATP + H2O <=> Cob(II)yrinate a,c diamide + Orthophosphate + ADP + H+ (R05227, EC 6.6.1.2). Catalysed by cobaltochelatase CobN: BJP27_02890.

[Reaction sequence 5 (genes listed for only part of it)]
(1) Uroporphyrinogen III => Precorrin 2. Reaction R03194 (BJP27_00875, BJP27_04480, BJP27_15730), as in step 6 of reaction sequence 3.
(2) Precorrin 2 => Sirohydrochlorin. Reaction R03947 (BJP27_00875), as in step 7 of reaction sequence 3.
(3) Sirohydrochlorin => Cobalt-sirohydrochlorin. Reaction R05807. No gene is listed for this step.
(4) Cobalt-sirohydrochlorin => Cobalt-factor III. Cobalt-sirohydrochlorin + S-Adenosyl-L-methionine <=> Cobalt-factor III + S-Adenosyl-L-homocysteine (R05808, EC 2.1.1.151). Catalysed by precorrin-2/cobalt-factor-2 C20-methyltransferase: BJP27_11315.
(5) Cobalt-factor III => Cobalt-precorrin 4. S-Adenosyl-L-methionine + Cobalt-factor III + Reduced acceptor <=> S-Adenosyl-L-homocysteine + Cobalt-precorrin 4 + Acceptor (R11580, EC 2.1.1.272). Catalysed by cobalt-precorrin 5A hydrolase / cobalt-factor III methyltransferase / precorrin-3B C17-methyltransferase: BJP27_11310.
(6) Cobalt-precorrin 4 => Cobalt-precorrin 5A. Cobalt-precorrin 4 + S-Adenosyl-L-methionine <=> Cobalt-precorrin 5A + S-Adenosyl-L-homocysteine (R05810, EC 2.1.1.271). Catalysed by precorrin-4/cobalt-precorrin-4 C11-methyltransferase: BJP27_11340.
(7) Cobalt-precorrin 5A => Cobalt-precorrin 5B. Cobalt-precorrin 5A + H2O <=> Cobalt-precorrin 5B + Acetaldehyde (R07772, EC 3.7.1.12). Catalysed by cobalt-precorrin 5A hydrolase: BJP27_02910; cobalt-precorrin 5A hydrolase / cobalt-factor III methyltransferase / precorrin-3B C17-methyltransferase: BJP27_11310.
(8) Cobalt-precorrin 5B => Cobalt-precorrin 6. Reaction R07773. No gene is listed for this step.
(9) Cobalt-precorrin 6 => Cobalt-dihydro-precorrin 6. Cobalt-precorrin 6 + NADH + H+ <=> Cobalt-dihydro-precorrin 6 + NAD+ (R05812, EC 1.3.1.106). Catalysed by precorrin-6A/cobalt-precorrin-6A reductase: BJP27_11335.
(10) Cobalt-dihydro-precorrin 6 => Cobalt-precorrin 7. Cobalt-dihydro-precorrin 6 + S-Adenosyl-L-methionine <=> Cobalt-precorrin 7 + S-Adenosyl-L-homocysteine + CO2 (R07774, EC 2.1.1.196). Catalysed by precorrin-6B C5,15-methyltransferase / cobalt-precorrin-6B C5,C15-methyltransferase: BJP27_11330.
(11) Cobalt-precorrin 7 => Cobalt-precorrin 8. Cobalt-precorrin 7 + S-Adenosyl-L-methionine <=> Cobalt-precorrin 8 + S-Adenosyl-L-homocysteine (R07775, EC 2.1.1.289). Catalysed by precorrin-6B C5,15-methyltransferase / cobalt-precorrin-6B C5,C15-methyltransferase: BJP27_11330.
(12) Cobalt-precorrin 8 <=> Cobyrinate (R05814, EC 5.4.99.60). Catalysed by precorrin-8X/cobalt-precorrin-8 methylmutase: BJP27_11320.
(13) Cobyrinate => Cob(II)yrinate a,c diamide. Cobyrinate + 2 L-Glutamine + 2 ATP + 2 H2O <=> Cob(II)yrinate a,c diamide + 2 L-Glutamate + 2 ADP + 2 Orthophosphate (R05815, EC 6.3.5.11). Catalysed by cobyrinic acid a,c-diamide synthase: BJP27_21910.

[Further reactions]
Coproporphyrin III => Fe-coproporphyrin III. Fe-coproporphyrin III + 2 H+ <=> Coproporphyrin III + Fe2+ (R11329, EC 4.99.1.9). Catalysed by protoporphyrin/coproporphyrin ferrochelatase: BJP27_17235.
Cob(I)yrinate a,c diamide => Adenosyl cobyrinate a,c diamide. Cob(I)yrinate a,c diamide + ATP <=> Adenosyl cobyrinate a,c diamide + Triphosphate (R05220, EC 2.5.1.17). Catalysed by cob(I)alamin adenosyltransferase: BJP27_18785; cob(I)alamin adenosyltransferase: BJP27_21905.
Uroporphyrinogen I => Coproporphyrinogen I. Uroporphyrinogen I <=> Coproporphyrinogen I + 4 CO2 (R04972, EC 4.1.1.37). Catalysed by uroporphyrinogen decarboxylase: BJP27_17565.
Protoporphyrin => Magnesium protoporphyrin. ATP + Protoporphyrin + Magnesium cation + H2O <=> ADP + Orthophosphate + Magnesium protoporphyrin + 2 H+ (R03877, EC 6.6.1.1). Catalysed by magnesium chelatase subunit I: BJP27_02885.
Fe2+ => Fe3+. Oxygen + 4 Fe2+ + 4 H+ <=> 4 Fe3+ + 2 H2O (R00078, EC 1.16.3.1). Catalysed by bacterioferritin: BJP27_19860, BJP27_23250.
Heme => Heme O. Heme + H2O + trans,trans-Farnesyl diphosphate <=> Heme O + Diphosphate (R07411, EC 2.5.1.141). Catalysed by heme o synthase: BJP27_09565.
Cob(I)alamin => Cobamide coenzyme. ATP + Cob(I)alamin <=> Triphosphate + Cobamide coenzyme (R01492, EC 2.5.1.17). Catalysed by cob(I)alamin adenosyltransferase: BJP27_18785; cob(I)alamin adenosyltransferase: BJP27_21905.
Cobinamide => Adenosyl cobinamide. ATP + Cobinamide <=> Triphosphate + Adenosyl cobinamide (R07268, EC 2.5.1.17). Catalysed by cob(I)alamin adenosyltransferase: BJP27_18785; cob(I)alamin adenosyltransferase: BJP27_21905.

[Compounds on the reference map, across all species]
L-Glutamate; Heme; Glycine; L-Threonine; Cobamide coenzyme; 5-Aminolevulinate; Bilirubin; Biliverdin; Cytochrome c; Cob(II)alamin; Siroheme; Cob(I)alamin; Porphobilinogen; Aquacob(III)alamin; Hydroxymethylbilane; Uroporphyrinogen III; Protoporphyrinogen IX; Hemoglobin; Chlorophyllide; Protoporphyrin; Precorrin 2; Uroporphyrin III; 4,5-Dioxopentanoate; Cyanocobalamin; Protochlorophyllide; L-Glutamyl-tRNA(Glu); Transferrin[Fe(II)]2; Dimethylbenzimidazole; Transferrin[Fe(III)]2; (R)-1-Aminopropan-2-ol; Coproporphyrinogen III; Aminoimidazole ribotide; Magnesium protoporphyrin; (S)-4-Amino-5-oxopentanoate; D-1-Aminopropan-2-ol O-phosphate; Magnesium protoporphyrin monomethyl ester; N1-(5-Phospho-alpha-D-ribosyl)-5,6-dimethylbenzimidazole; Chlorophyll a; Chlorophyll b; Uroporphyrinogen I; Uroporphyrin I; Coproporphyrinogen I; Coproporphyrin I; Coproporphyrin III; Precorrin 3A; Cobyrinate; Cobinamide; alpha-Ribazole; Coenzyme F430; Sirohydrochlorin; Apoferritin; Apotransferrin; Oxyhemoglobin; Myoglobin; Cytochrome a; Catalase; Peroxidase; (3Z)-Phycocyanobilin; Bilirubin beta-diglucuronide; L-Urobilinogen; I-Urobilinogen; D-Urobilinogen; L-Urobilin; Urobilin; D-Urobilin; Pheophytin a; Bacteriopheophytin; (3Z)-Phycoerythrobilin; (3Z)-Phytochromobilin; Precorrin 6Y; Precorrin 6X; Hydrogenobyrinate; Precorrin 3B; Precorrin 4; Precorrin 8X; Precorrin 5; Hydrogenobyrinate a,c diamide; Cob(II)yrinate a,c diamide; Cob(I)yrinate a,c diamide; Adenosyl cobyrinate a,c diamide; Adenosyl cobyrinate hexaamide; Adenosyl cobinamide; Adenosyl cobinamide phosphate; Adenosine-GDP-cobinamide; Bacteriochlorophyll a; Bacteriochlorophyll b; Cobalt-sirohydrochlorin; Cobalt-precorrin 4; Cobalt-precorrin 6; Cobalt-dihydro-precorrin 6; Cobalt-precorrin 8; 15,16-Dihydrobiliverdin; 13(1)-Hydroxy-magnesium-protoporphyrin IX 13-monomethyl ester; 13(1)-Oxo-magnesium-protoporphyrin IX 13-monomethyl ester; Divinylprotochlorophyllide; Divinyl chlorophyllide a; Divinylchlorophyll a; Zn-Bacteriochlorophyll a; L-Threonine O-3-phosphate; Fe2+; Fe3+; Heme A; Heme O; Cobalt-precorrin 5A; Cobalt-precorrin 5B; Cobalt-precorrin 7; 7(1)-Hydroxychlorophyllide a; Chlorophyllide b; Cobalt-factor III; Pheophorbide a; Red chlorophyll catabolite; Pyropheophorbide a; Primary fluorescent chlorophyll catabolite; 7(1)-Hydroxychlorophyll a; 3-Vinylbacteriochlorophyllide a; 3-Hydroxyethylbacteriochlorophyllide a; 3-Hydroxyethylchlorophyllide a; Bacteriochlorophyllide a; Bacteriochlorophyllide b; 8-Ethyl-12-methyl-3-vinylbacteriochlorophyllide d; Bacteriochlorophyllide d; Bacteriochlorophyllide c; Bacteriochlorophyll d; Bacteriochlorophyll c; Ferritin; 5-Oxo-delta-bilirubin; Geranylgeranyl bacteriochlorophyllide a; Fe-coproporphyrin III; 8,12-Diethyl-3-vinylbacteriochlorophyllide d; 12-Ethyl-8-propyl-3-vinylbacteriochlorophyllide d; 12-Ethyl-8-isobutyl-3-vinylbacteriochlorophyllide d; 8-Ethyl-12-methylbacteriochlorophyllide d; 8,12-Diethylbacteriochlorophyllide d; 12-Ethyl-8-propylbacteriochlorophyllide d; 12-Ethyl-8-isobutylbacteriochlorophyllide d; Geranylgeranyl bacteriochlorophyllide b; Nickel-sirohydrochlorin; Nickel-sirohydrochlorin a,c-diamide; 15,17(3)-Seco-F430-17(3)-acid; Bacteriochlorophyllide e; Biliverdin-IX-delta; Biliverdin-IX-beta; 5-Hydroxybenzimidazole; 12,18-Didecarboxysiroheme; Dihydro-heme d1; Heme d1; 5-Methoxybenzimidazole; 5-Methoxy-6-methylbenzimidazole

The pathway described above: Porphyrin metabolism - Pseudomonas oryzihabitans PRS08-11306
KEGG pathway ppsl00860
Class: Metabolism > Metabolism of cofactors and vitamins

Porphyrins are a group of chemical compounds with the backbone ring structure consisting of four linked pyrrole units. Metal complexes of porphyrins, as well as those of corrinoids with the one-carbon shorter ring structure, play important biological roles. They include iron-containing heme, magnesium-containing chlorophyll, nickel-containing coenzyme F430 and cobalt-containing cobamide (such as vitamin B12 coenzyme) as shown in this map.

[Modules complete in this genome]
Heme biosynthesis, plants and bacteria, glutamate => heme (M00121)
Cobalamin biosynthesis, cobyrinate a,c-diamide => cobalamin (M00122)
Siroheme biosynthesis, glutamyl-tRNA => siroheme (M00846)

[Related pathways]
Purine metabolism; Alanine, aspartate and glutamate metabolism; Glycine, serine and threonine metabolism; Riboflavin metabolism
